EMBL GEMs Caenibacillus caldisaponilyticus B157: Membrane Metabolism
Organism: Caenibacillus caldisaponilyticus B157
9 reactions.
The model file names no subsystems; reactions are grouped by the subsystem or pathway that their identifiers have in BiGG, VMH, KEGG or MetaCyc, so a group may be only a fragment of its pathway.

1. FASm220
   3 H+ + (S)-Methylmalonyl-CoA + 2 NADPH + Arachidic acid => CO2 + CoA + H2O + 2 NADP+ + Methyl behenic acid  (cytosol)

2. FASm240
   3 H+ + (S)-Methylmalonyl-CoA + 2 NADPH + Methyl behenic acid => CO2 + CoA + H2O + 2 NADP+ + Dimethyl lignoceric acid  (cytosol)

3. FASm260
   3 H+ + (S)-Methylmalonyl-CoA + 2 NADPH + Dimethyl lignoceric acid => CO2 + CoA + H2O + 2 NADP+ + Tri-methyl hexacosanoate  (cytosol)

4. FASm280
   3 H+ + (S)-Methylmalonyl-CoA + 2 NADPH + Tri-methyl hexacosanoate => CO2 + CoA + H2O + 2 NADP+ + Tetra-methyl octacosanoate  (cytosol)

5. PDIMAS
   2 H+ + 2 Tetra-methyl octacosanoate + Phthiocerol A => 2 H2O + Phthiocerol dimycocerosate A (Mtb)  (cytosol)

6. PREPTHS
   14 H+ + 2 Malonyl-CoA + 2 (S)-Methylmalonyl-CoA + 10 NADPH + Eicosanoyl-ACP (n-C20:0) => 2 CO2 + 4 CoA + 5 H2O + 10 NADP+ + Phthiocerol precursor bound ACP  (cytosol)

7. PREPHACPH
   H2O + Phthiocerol precursor bound ACP => Acyl carrier protein + H+ + Phthiocerol precursor  (cytosol)

8. PHTHDLS
   H+ + Phthiocerol precursor => CO2 + Phthiodolone  (cytosol)

9. PHTHS
   S-Adenosyl-L-methionine + NADPH + Phthiodolone => S-Adenosyl-L-homocysteine + NADP+ + Phthiocerol A  (cytosol)